Secondary metabolism > terpenoids > methylerythritol phosphate (MEP) pathway
Manihot esculenta, MapMan bin assignment (MapMan store resource 540)

Identifier: 9.1.2
Parent bin: Secondary metabolism > terpenoids
Child terms with annotated genes: Secondary metabolism > terpenoids > methylerythritol phosphate (MEP) pathway > 1-deoxy-d-xylulose 5-phosphate import (3); Secondary metabolism > terpenoids > methylerythritol phosphate (MEP) pathway > 1-deoxy-D-xylulose 5-phosphate synthase (DXS) (7); Secondary metabolism > terpenoids > methylerythritol phosphate (MEP) pathway > 1-deoxy-D-xylulose 5-phosphate reductase (DXR) (2); Secondary metabolism > terpenoids > methylerythritol phosphate (MEP) pathway > 4-diphosphocytidyl-2-C-methyl-D-erythritol synthase (2); Secondary metabolism > terpenoids > methylerythritol phosphate (MEP) pathway > 4-diphosphocytidyl-2-C-methyl-D-erythritol kinase (2); Secondary metabolism > terpenoids > methylerythritol phosphate (MEP) pathway > 4-hydroxy-3-methylbut-2-enyl diphosphate synthase (2); Secondary metabolism > terpenoids > methylerythritol phosphate (MEP) pathway > 4-hydroxy-3-methylbut-2-enyl diphosphate reductase (2)

Secondary metabolism > terpenoids > methylerythritol phosphate (MEP) pathway > 1-deoxy-d-xylulose 5-phosphate import (3):
LOC110606733 LOC110614342 LOC110620859

Secondary metabolism > terpenoids > methylerythritol phosphate (MEP) pathway > 1-deoxy-D-xylulose 5-phosphate synthase (DXS) (7):
LOC110601640, LOC110603825, LOC110611802, LOC110618057, LOC110627840, LOC110629680, LOC110631105

Secondary metabolism > terpenoids > methylerythritol phosphate (MEP) pathway > 1-deoxy-D-xylulose 5-phosphate reductase (DXR) (2):
- LOC110617990 (1-deoxy-D-xylulose 5-phosphate reductoisomerase, chloroplastic)
- LOC110630849 (1-deoxy-D-xylulose 5-phosphate reductoisomerase, chloroplastic)

Secondary metabolism > terpenoids > methylerythritol phosphate (MEP) pathway > 4-diphosphocytidyl-2-C-methyl-D-erythritol synthase (2):
- LOC110600407 (2-C-methyl-D-erythritol 4-phosphate cytidylyltransferase, chloroplastic)
- LOC110630951 (2-C-methyl-D-erythritol 4-phosphate cytidylyltransferase, chloroplastic)

Secondary metabolism > terpenoids > methylerythritol phosphate (MEP) pathway > 4-diphosphocytidyl-2-C-methyl-D-erythritol kinase (2):
LOC110608474 LOC110628142

Secondary metabolism > terpenoids > methylerythritol phosphate (MEP) pathway > 4-hydroxy-3-methylbut-2-enyl diphosphate synthase (2):
- LOC110626411 (4-hydroxy-3-methylbut-2-en-1-yl diphosphate synthase (ferredoxin), chloroplastic)
- LOC110613793 (4-hydroxy-3-methylbut-2-en-1-yl diphosphate synthase (ferredoxin), chloroplastic)

Secondary metabolism > terpenoids > methylerythritol phosphate (MEP) pathway > 4-hydroxy-3-methylbut-2-enyl diphosphate reductase (2):
- LOC110602366 (4-hydroxy-3-methylbut-2-enyl diphosphate reductase, chloroplastic)
- LOC110605232 (4-hydroxy-3-methylbut-2-enyl diphosphate reductase, chloroplastic)
